Organism: Psychrobacillus lasiicapitis. Proteins placed by automatic annotation (unreviewed entries).

Member: acyl phosphate:glycerol-3-phosphate acyltransferase (EC 2.3.1.275). Genes: plsY (FG382_19200, A0A544SWD2), plsY (FG382_11295, A0A544T6N3), plsY (FG382_06205, A0A544TC75), plsY (FG382_00675, A0A544TH55)
  an acyl phosphate + sn-glycerol 3-phosphate = a 1-acyl-sn-glycero-3-phosphate + phosphate [RHEA:34075]
Member: phosphate acyltransferase (EC 2.3.1.274). Genes: plsX (FG382_04670, A0A544TEX7)
  a fatty acyl-[ACP] + phosphate = an acyl phosphate + holo-[ACP] [RHEA:42292]

Pathway: phospholipid metabolism (lipid metabolism) in Psychrobacillus lasiicapitis.
